Interleukin-10 signaling pathway
Sus scrofa, Rat Genome Database Pathway Ontology annotations

Interleukin-10 signaling is involved in various immunomodulatory functions. It promotes the release of immune mediators and antigen presentation, exerting important anti-inflammatory effects that may primarily characterize this family member. Signaling by Il-10 and the other members of the family activate the intracellular Jak-Stat cascade.

Identifier: PW:0000515
Parent terms: is a interleukin-10 family mediated signaling pathway
Evidence codes: ISO sequence orthology

Genes annotated directly (7):
- IL10 (interleukin 10): ISO PMID:15032600; ISO PMID:19428551
- IL10RA (interleukin 10 receptor subunit alpha): ISO PMID:19428551; ISO PMID:21115385
- IL10RB (interleukin 10 receptor subunit beta): ISO PMID:21115385
- JAK1 (Janus kinase 1): ISO PMID:21115385
- STAT1 (signal transducer and activator of transcription 1): ISO PMID:21115385
- STAT3 (signal transducer and activator of transcription 3): ISO PMID:19428551; ISO PMID:21115385
- TYK2 (tyrosine kinase 2): ISO PMID:21115385
